Organism: Nocardioides iriomotensis. Proteins placed by automatic annotation (unreviewed entries).

Sub-pathway: 5-aminolevulinate from L-glutamyl-tRNA(Glu)
Step 1 of 2: glutamyl-tRNA reductase (EC 1.2.1.70). Genes: hemA (ETU37_02690, A0A4Q5JA89)
  (S)-4-amino-5-oxopentanoate + tRNA(Glu) + NADP(+) = L-glutamyl-tRNA(Glu) + NADPH + H(+) [RHEA:12344]
Step 2 of 2: glutamate-1-semialdehyde 2,1-aminomutase (EC 5.4.3.8). Genes: hemL (ETU37_02665, A0A4Q5JAS8)
  (S)-4-amino-5-oxopentanoate = 5-aminolevulinate [RHEA:14265]

Sub-pathway: coproporphyrinogen-III from 5-aminolevulinate
Step 1 of 4: porphobilinogen synthase (EC 4.2.1.24). Genes: hemB (ETU37_02675, A0A4Q5J826)
  2 5-aminolevulinate = porphobilinogen + 2 H2O + H(+) [RHEA:24064]
Step 4 of 4: uroporphyrinogen decarboxylase (EC 4.1.1.37). Genes: hemE (ETU37_14825, A0A4Q5IXU4)
  uroporphyrinogen III + 4 H(+) = coproporphyrinogen III + 4 CO2 [RHEA:19865]

Pathway: protoporphyrin-IX biosynthesis (porphyrin-containing compound metabolism) in Nocardioides iriomotensis.
